Organism: Mycobacterium paraffinicum. Proteins placed by automatic annotation (unreviewed entries).

Sub-pathway: L-leucine from 3-methyl-2-oxobutanoate
Step 1 of 4: 2-isopropylmalate synthase (EC 2.3.3.13). Genes: leuA (BRW65_04375, A0A1Q4I1L5)
  3-methyl-2-oxobutanoate + acetyl-CoA + H2O = (2S)-2-isopropylmalate + CoA + H(+) [RHEA:21524]
Step 2 of 4: 3-isopropylmalate dehydratase (EC 4.2.1.33). Genes: leuD (BRW65_04490, A0A1Q4HZD5), leuC (BRW65_04495, A0A1Q4HZE0)
  (2R,3S)-3-isopropylmalate = (2S)-2-isopropylmalate [RHEA:32287]
Step 3 of 4: 3-isopropylmalate dehydrogenase (EC 1.1.1.85). Genes: leuB (BRW65_04535, A0A1Q4HZI2)
  (2R,3S)-3-isopropylmalate + NAD(+) = 4-methyl-2-oxopentanoate + CO2 + NADH [RHEA:32271]
Step 4 of 4: branched-chain-amino-acid transaminase (EC 2.6.1.42). Genes: BRW65_13775 (A0A1Q4HUI6)
  L-leucine + 2-oxoglutarate = 4-methyl-2-oxopentanoate + L-glutamate [RHEA:18321]
  L-valine + 2-oxoglutarate = 3-methyl-2-oxobutanoate + L-glutamate [RHEA:24813]
  L-isoleucine + 2-oxoglutarate = (S)-3-methyl-2-oxopentanoate + L-glutamate [RHEA:24801]

Pathway: L-leucine biosynthesis (amino-acid biosynthesis) in Mycobacterium paraffinicum.
